(S)-allantoin degradation in Methylobacterium symbioticum

Class: Nitrogen metabolism. Proteins placed by automatic annotation (unreviewed entries).

Member: ureidoglycolate lyase (EC 4.3.2.3). Genes: allA (MET9862_02808, A0A509EGA7)
  (S)-ureidoglycolate = urea + glyoxylate [RHEA:11304]
